L-methionine biosynthesis via salvage pathway in Lentzea fradiae

Class: Amino-acid biosynthesis. Proteins placed by automatic annotation (unreviewed entries).

Sub-pathway: L-methionine from S-methyl-5-thio-alpha-D-ribose 1-phosphate
Step 2 of 6: methylthioribulose 1-phosphate dehydratase (EC 4.2.1.109). Genes: mtnB (SAMN05216553_106358, A0A1G7SND6)
  5-(methylsulfanyl)-D-ribulose 1-phosphate = 5-methylsulfanyl-2,3-dioxopentyl phosphate + H2O [RHEA:15549]
Step 3 of 6: acireductone synthase (EC 3.1.3.77). Genes: mtnC (SAMN05216553_106359, A0A1G7SN79)
  5-methylsulfanyl-2,3-dioxopentyl phosphate + H2O = 1,2-dihydroxy-5-(methylsulfanyl)pent-1-en-3-one + phosphate [RHEA:21700]
Step 5 of 6: acireductone dioxygenase (Ni(2+)-requiring) (EC 1.13.11.53); acireductone dioxygenase (Fe(2+)-requiring) (EC 1.13.11.54). Genes: mtnD (SAMN05216553_106357, A0A1G7SQ52)
  1,2-dihydroxy-5-(methylsulfanyl)pent-1-en-3-one + O2 = 3-(methylsulfanyl)propanoate + CO + formate + 2 H(+) [RHEA:14161]
  1,2-dihydroxy-5-(methylsulfanyl)pent-1-en-3-one + O2 = 4-methylsulfanyl-2-oxobutanoate + formate + 2 H(+) [RHEA:24504]
